A KEGG organism pathway
Organism: Mustela lutreola (European mink) (Eukaryotes > Animals > Mammals > Carnivora)
The steps and any description are KEGG's general ones. This genome's genes are matched to them by orthology.

Reactions
* cis-4-Hydroxy-D-proline => 1-Pyrroline-4-hydroxy-2-carboxylate. cis-4-Hydroxy-D-proline + Oxygen <=> 1-Pyrroline-4-hydroxy-2-carboxylate + Hydrogen peroxide (R04221, EC 1.4.3.3). Catalysed by D-amino-acid oxidase: DAO (131811459).
* D-Ornithine => 5-Amino-2-oxopentanoic acid. D-Ornithine + H2O + Oxygen <=> 5-Amino-2-oxopentanoic acid + Ammonia + Hydrogen peroxide (R02457, EC 1.4.3.3). Catalysed by D-amino-acid oxidase: DAO.
* D-Arginine => 5-Guanidino-2-oxopentanoate. D-Arginine + H2O + Oxygen <=> 5-Guanidino-2-oxopentanoate + Ammonia + Hydrogen peroxide (R02923, EC 1.4.3.3). Catalysed by D-amino-acid oxidase: DAO.
* D-Aspartate => Oxaloacetate. D-Aspartate + H2O + Oxygen <=> Oxaloacetate + Ammonia + Hydrogen peroxide (R00359, EC 1.4.3.1). Catalysed by D-aspartate oxidase: DDO (131833511).
* D-Glutamine => D-Glutamate. D-Glutamine + H2O <=> D-Glutamate + Ammonia (R01579, EC 3.5.1.2). Catalysed by glutaminase: GLS2 (131838588), GLS (131827657).
* D-Glutamate => 5-Oxo-D-proline. D-Glutamate <=> 5-Oxo-D-proline + H2O (R01583, EC 4.2.1.48). Catalysed by D-glutamate cyclase: DGLUCY (131836763).
* L-Serine <=> D-Serine (R00589, EC 5.1.1.18). Catalysed by serine racemase: SRR (131817047).
* D-Proline => 1-Pyrroline-2-carboxylate. D-Proline + Oxygen <=> 1-Pyrroline-2-carboxylate + Hydrogen peroxide (R02894, EC 1.4.3.3). Catalysed by D-amino-acid oxidase: DAO.

Compounds on the reference map, across all species
Pyruvate; L-Glutamate; 2-Oxoglutarate; Oxaloacetate; Glycine; L-Alanine; L-Lysine; L-Aspartate; L-Arginine; L-Glutamine; L-Serine; L-Methionine; L-Ornithine; L-Phenylalanine; Acetaldehyde; L-Cysteine; D-Alanine; Putrescine; L-Histidine; L-Proline; Phenylpyruvate; L-Threonine; D-Glutamate; D-Aspartate; 5-Aminopentanoate; 2,5-Dioxopentanoate; D-Ornithine; N-Acetyl-L-glutamate; LL-2,6-Diaminoheptanedioate; meso-2,6-Diaminoheptanedioate; UDP-N-acetylmuramoyl-L-alanyl-D-glutamate; D-Lysine; D-Serine; D-Proline; D-Arginine; D-Cysteine; D-Glutamine; D-Threonine; D-Methionine; D-Alanyl-D-alanine; 5-Amino-2-oxopentanoic acid; Hydroxyproline; 4-Methylthio-2-oxobutanoic acid; Bacitracin; Cadaverine; D-Lombricine; 5-Oxo-D-proline; D-Phenylalanine; N-Phospho-D-lombricine; 6-Amino-2-oxohexanoate; 2-Amino-4-oxopentanoic acid; cis-4-Hydroxy-D-proline; 1-Pyrroline-2-carboxylate; 5-Guanidino-2-oxopentanoate; 5-D-Glutamyl-D-glutamyl-peptide; (2R,4S)-2,4-Diaminopentanoate; O-D-Alanyl-poly(ribitol phosphate); 1-Pyrroline-4-hydroxy-2-carboxylate; D-Alanyl-alanyl-poly(glycerolphosphate); (2R,5S)-2,5-Diaminohexanoate; N-Acetyl-D-phenylalanine; 2-Amino-5-oxohexanoate; Linatine; 2-Oxo-4-hydroxy-5-aminovalerate; Pyrrole-2-carboxylate; D-Histidine; Staphylopine; (2S)-2-Amino-4-{[(1R)-1-carboxy-2-(1H-imidazol-4-yl)ethyl]amino}butanoate; N-Acetyl-D-glutamate

The pathway described above: D-Amino acid metabolism - Mustela lutreola (European mink)
KEGG pathway mlk00470
Class: Metabolism > Metabolism of other amino acids

Related pathways
* Glycolysis / Gluconeogenesis; Citrate cycle (TCA cycle); Alanine, aspartate and glutamate metabolism; Glycine, serine and threonine metabolism; Cysteine and methionine metabolism; Lysine degradation; Arginine and proline metabolism; Histidine metabolism; Phenylalanine metabolism; Pyruvate metabolism
